# Ubiquitin mediated proteolysis - Caenorhabditis remanei (nematode)
KEGG pathway crq04120
Organism: Caenorhabditis remanei (nematode) (Eukaryotes > Animals > other Ecdysozoa > Nematodes)
Derived from the reference map by orthology, which does not show that the pathway is active here.
Class: Genetic Information Processing > Folding, sorting and degradation

Protein ubiquitination plays an important role in eukaryotic cellular processes. It mainly functions as a signal for 26S proteasome dependent protein degradation. The addition of ubiquitin to proteins being degraded is performed by a reaction cascade consisting of three enzymes, named E1 (ubiquitin activating enzyme), E2 (ubiquitin conjugating enzyme), and E3 (ubiquitin ligase). Each E3 has specificity to its substrate, or proteins to be targeted by ubiquitination. Many E3s are discovered in eukaryotes and they are classified into four types: HECT type, U-box type, single RING-finger type, and multi-subunit RING-finger type. Multi-subunit RING-finger E3s are exemplified by cullin-Rbx E3s and APC/C. They consist of a RING-finger-containing subunit (RBX1 or RBX2) that functions to bind E2s, a scaffold-like cullin molecule, adaptor proteins, and a target recognizing subunit that binds substrates.

Genes:
  GCK72_025452: hypothetical protein [K02927]
  GCK72_014407: hypothetical protein [K03178; EC 6.2.1.45]
  GCK72_002062: hypothetical protein [K10685; EC 6.2.1.45]
  GCK72_009933: hypothetical protein [K10686; EC 6.2.1.64]
  GCK72_015791: hypothetical protein [K10573; EC 2.3.2.23]
  GCK72_014049: hypothetical protein [K06689; EC 2.3.2.23]
  GCK72_004003: hypothetical protein [K10687; EC 2.3.2.34]
  GCK72_001616: hypothetical protein [K10687; EC 2.3.2.34]
  GCK72_009475: hypothetical protein [K10575; EC 2.3.2.23]
  GCK72_003606: hypothetical protein [K04555; EC 2.3.2.23]
  GCK72_015409: hypothetical protein [K10576; EC 2.3.2.23]
  GCK72_014593: hypothetical protein [K10577]
  GCK72_006519: hypothetical protein [K10578; EC 2.3.2.23]
  GCK72_006771: hypothetical protein [K04554; EC 2.3.2.23]
  GCK72_025218: hypothetical protein [K04649; EC 2.3.2.23]
  GCK72_025219: hypothetical protein [K04649; EC 2.3.2.23]
  GCK72_011802: hypothetical protein [K04649; EC 2.3.2.23]
  GCK72_005010: hypothetical protein [K04552; EC 2.3.2.23]
  GCK72_009923: hypothetical protein [K04552; EC 2.3.2.23]
  GCK72_016335: hypothetical protein [K10580; EC 2.3.2.23]
  GCK72_001446: hypothetical protein [K10688; EC 2.3.2.23, 2.3.2.25]
  GCK72_010388: hypothetical protein [K10588; EC 2.3.2.26]
  GCK72_004892: hypothetical protein [K10589; EC 2.3.2.26]
  GCK72_001361: hypothetical protein [K05633; EC 2.3.2.26]
  GCK72_001244: hypothetical protein [K10591; EC 2.3.2.26]
  GCK72_002018: hypothetical protein [K10615; EC 2.3.2.26]
  GCK72_005115: hypothetical protein [K10597; EC 2.3.2.27]
  GCK72_002690: hypothetical protein [K09561; EC 2.3.2.27]
  GCK72_005443: hypothetical protein [K10598; EC 5.2.1.8]
  GCK72_008524: hypothetical protein [K10599; EC 2.3.2.27]
  GCK72_022194: hypothetical protein [K04707; EC 2.3.2.27]
  GCK72_010359: hypothetical protein [K04556; EC 2.3.2.31]
  GCK72_002451: hypothetical protein [K04706; EC 2.3.2.-]
  GCK72_018102: hypothetical protein [K10601; EC 2.3.2.27]
  GCK72_016980: hypothetical protein [K03868; EC 2.3.2.32]
  GCK72_003993: hypothetical protein [K03347]
  GCK72_004152: hypothetical protein [K03347]
  GCK72_007293: hypothetical protein [K03347]
  GCK72_010464: hypothetical protein [K03347]
  GCK72_007544: hypothetical protein [K03347]
  GCK72_005246: hypothetical protein [K03094]
  GCK72_024216: hypothetical protein [K03094]
  GCK72_011102: hypothetical protein [K03094]
  GCK72_000509: hypothetical protein [K03094]
  GCK72_009031: hypothetical protein [K03094]
  GCK72_026055: hypothetical protein [K03094]
  GCK72_005711: hypothetical protein [K03094]
  GCK72_005710: hypothetical protein [K03094]
  GCK72_005708: hypothetical protein [K03094]
  GCK72_025401: hypothetical protein [K03094]
  GCK72_025403: hypothetical protein [K03094]
  GCK72_025402: hypothetical protein [K03094]
  GCK72_016953: hypothetical protein [K03094]
  GCK72_022111: hypothetical protein [K03094]
  GCK72_013866: hypothetical protein [K03094]
  GCK72_006044: hypothetical protein [K03094]
  GCK72_001277: hypothetical protein [K03094]
  GCK72_010852: hypothetical protein [K03094]
  GCK72_010857: hypothetical protein [K03094]
  GCK72_010851: hypothetical protein [K03094]
  GCK72_010854: hypothetical protein [K03094]
  GCK72_010849: hypothetical protein [K03094]
  GCK72_010850: hypothetical protein [K03094]
  GCK72_010981: hypothetical protein [K03094]
  GCK72_010848: hypothetical protein [K03094]
  GCK72_010982: hypothetical protein [K03094]
  GCK72_010853: hypothetical protein [K03094]
  GCK72_010983: hypothetical protein [K03094]
  GCK72_006242: hypothetical protein [K03362]
  GCK72_010539: hypothetical protein [K03875]
  GCK72_018659: hypothetical protein [K10260]
  GCK72_010370: hypothetical protein [K03870]
  GCK72_011630: hypothetical protein [K03872]
  GCK72_010262: hypothetical protein [K03873]
  GCK72_023767: hypothetical protein [K03871]
  GCK72_019152: hypothetical protein [K03869]
  GCK72_002445: hypothetical protein [K03876]
  GCK72_006471: hypothetical protein [K10609]
  GCK72_014242: hypothetical protein [K10610]
  GCK72_017604: hypothetical protein [K10612]
  GCK72_010069: hypothetical protein [K03358]
  GCK72_008279: hypothetical protein [K03349]
  GCK72_003665: hypothetical protein [K03364]
  GCK72_005411: hypothetical protein [K03348]
  GCK72_000341: hypothetical protein [K03350]
  GCK72_010233: hypothetical protein [K03352]
  GCK72_005084: hypothetical protein [K03353]
  GCK72_011831: hypothetical protein [K03355]
  GCK72_002749: hypothetical protein [K03355]
  GCK72_016400: hypothetical protein [K03357]
  GCK72_000814: hypothetical protein [K03357]
